Lelliottia_amnigena_S30_bc30_testmultiplegenomes (TheMEMOLab/SalmonMicrobialGenomeAtlas_SMGA): Reactions with no subsystem (part 4 of 4)
Organism: Lelliottia amnigena
377 reactions and 308 genes.

- ATP + 1,2-Diacyl-sn-glycerol (didodecanoyl, n-C12:0) → ADP + 1,2-didodecanoyl-sn-glycerol 3-phosphate in the cytosol. diacylglycerol kinase n C12 0 (EC 2.7.1.107), encoded by Lelliottia_amnigena_S30_bc30__testmultiplegenomes.RAST.CDS.1850.
- CTP + 1,2-didodecanoyl-sn-glycerol 3-phosphate → H+ + Diphosphate + CDP-1,2-didodecanoylglycerol in the cytosol. CDP diacylglycerol synthetase n C12 0 (EC 2.7.7.41), encoded by Lelliottia_amnigena_S30_bc30__testmultiplegenomes.RAST.CDS.1340.
- H2O + CDP-1,2-didodecanoylglycerol → H+ + CMP + 1,2-didodecanoyl-sn-glycerol 3-phosphate in the cytosol. CDP Diacylglycerol pyrophostatase n C12 0 (EC 3.6.1.26), encoded by Lelliottia_amnigena_S30_bc30__testmultiplegenomes.RAST.CDS.2250.
- ATP + 1,2-Diacyl-sn-glycerol (ditetradecanoyl, n-C14:0) → ADP + 1,2-ditetradecanoyl-sn-glycerol 3-phosphate in the cytosol. diacylglycerol kinase n C14 0 (EC 2.7.1.107), encoded by Lelliottia_amnigena_S30_bc30__testmultiplegenomes.RAST.CDS.1850.
- ATP + 1,2-Diacyl-sn-glycerol (ditetradec-7-enoyl, n-C14:1) → ADP + 1,2-ditetradec-7-enoyl-sn-glycerol 3-phosphate in the cytosol. diacylglycerol kinase n C14 1 (EC 2.7.1.107), encoded by Lelliottia_amnigena_S30_bc30__testmultiplegenomes.RAST.CDS.1850.
- CTP + 1,2-ditetradec-7-enoyl-sn-glycerol 3-phosphate → H+ + Diphosphate + CDP-1,2-ditetradec-7-enoylglycerol in the cytosol. CDP diacylglycerol synthetase n C14 1 (EC 2.7.7.41), encoded by Lelliottia_amnigena_S30_bc30__testmultiplegenomes.RAST.CDS.1340.
- H2O + CDP-1,2-ditetradec-7-enoylglycerol → H+ + CMP + 1,2-ditetradec-7-enoyl-sn-glycerol 3-phosphate in the cytosol. CDP Diacylglycerol pyrophostatase n C14 1 (EC 3.6.1.26), encoded by Lelliottia_amnigena_S30_bc30__testmultiplegenomes.RAST.CDS.2250.
- ATP + 1,2-Diacyl-sn-glycerol (dihexadecanoyl, n-C16:0) → ADP + 1,2-dihexadecanoyl-sn-glycerol 3-phosphate in the cytosol. diacylglycerol kinase n C16 0 (EC 2.7.1.107), encoded by Lelliottia_amnigena_S30_bc30__testmultiplegenomes.RAST.CDS.1850.
- CTP + 1,2-dihexadecanoyl-sn-glycerol 3-phosphate → H+ + Diphosphate + CDP-1,2-dihexadecanoylglycerol in the cytosol. CDP diacylglycerol synthetase n C16 0 (EC 2.7.7.41), encoded by Lelliottia_amnigena_S30_bc30__testmultiplegenomes.RAST.CDS.1340.
- H2O + CDP-1,2-dihexadecanoylglycerol → H+ + CMP + 1,2-dihexadecanoyl-sn-glycerol 3-phosphate in the cytosol. CDP Diacylglycerol pyrophostatase n C16 0 (EC 3.6.1.26), encoded by Lelliottia_amnigena_S30_bc30__testmultiplegenomes.RAST.CDS.2250.
- ATP + 1,2-Diacyl-sn-glycerol (dihexadec-9-enoyl, n-C16:1) → ADP + 1,2-dihexadec-9-enoyl-sn-glycerol 3-phosphate in the cytosol. diacylglycerol kinase n C16 1 (EC 2.7.1.107), encoded by Lelliottia_amnigena_S30_bc30__testmultiplegenomes.RAST.CDS.1850.
- CTP + 1,2-dihexadec-9-enoyl-sn-glycerol 3-phosphate → H+ + Diphosphate + CDP-1,2-dihexadec-9-enoylglycerol in the cytosol. CDP diacylglycerol synthetase n C16 1 (EC 2.7.7.41), encoded by Lelliottia_amnigena_S30_bc30__testmultiplegenomes.RAST.CDS.1340.
- H2O + CDP-1,2-dihexadec-9-enoylglycerol → H+ + CMP + 1,2-dihexadec-9-enoyl-sn-glycerol 3-phosphate in the cytosol. CDP Diacylglycerol pyrophostatase n C16 1 (EC 3.6.1.26), encoded by Lelliottia_amnigena_S30_bc30__testmultiplegenomes.RAST.CDS.2250.
- ATP + 1,2-Diacyl-sn-glycerol (dioctadecanoyl, n-C18:0) → ADP + 1,2-dioctadecanoyl-sn-glycerol 3-phosphate in the cytosol. diacylglycerol kinase n C18 0 (EC 2.7.1.107), encoded by Lelliottia_amnigena_S30_bc30__testmultiplegenomes.RAST.CDS.1850.
- CTP + 1,2-dioctadecanoyl-sn-glycerol 3-phosphate → H+ + Diphosphate + CDP-1,2-dioctadecanoylglycerol in the cytosol. CDP diacylglycerol synthetase n C18 0 (EC 2.7.7.41), encoded by Lelliottia_amnigena_S30_bc30__testmultiplegenomes.RAST.CDS.1340.
- H2O + CDP-1,2-dioctadecanoylglycerol → H+ + CMP + 1,2-dioctadecanoyl-sn-glycerol 3-phosphate in the cytosol. CDP Diacylglycerol pyrophostatase n C18 0 (EC 3.6.1.26), encoded by Lelliottia_amnigena_S30_bc30__testmultiplegenomes.RAST.CDS.2250.
- ATP + 1-deoxy-D-xylulose → H+ + ADP + 1-deoxy-D-xylulose 5-phosphate in the cytosol. RXN0 382c (EC 2.7.1.-), encoded by Lelliottia_amnigena_S30_bc30__testmultiplegenomes.RAST.CDS.1952.
- H2O + Tetradecenoyl-CoA;(2E)-Tetradecenoyl-CoA → 2 H+ + Coenzyme A + Tetradecenoate (n-C14:1) in the cytosol. fatty acid CoA thioesterase tetradecenoate, encoded by Lelliottia_amnigena_S30_bc30__testmultiplegenomes.RAST.CDS.1169.
- O2 + Reduced FMN + Isethionic acid → H2O + H+ + FMN + Sulfite + Glycolaldehyde in the cytosol. RXN 13418c (EC 1.14.14.5), encoded by Lelliottia_amnigena_S30_bc30__testmultiplegenomes.RAST.CDS.642 or Lelliottia_amnigena_S30_bc30__testmultiplegenomes.RAST.CDS.643.
- O2 + Reduced FMN + Ethanesulfonate → H2O + H+ + FMN + Acetaldehyde + Sulfite in the cytosol. FMNH2 dependent monooxygenase ethanesulfonate, encoded by Lelliottia_amnigena_S30_bc30__testmultiplegenomes.RAST.CDS.643 or Lelliottia_amnigena_S30_bc30__testmultiplegenomes.RAST.CDS.642.
- O2 + Reduced FMN + Butanesulfonate → H2O + H+ + FMN + Sulfite + Butanal in the cytosol. FMNH2 dependent monooxygenase butanesulfonate (EC 1.14.14.5), encoded by Lelliottia_amnigena_S30_bc30__testmultiplegenomes.RAST.CDS.642 or Lelliottia_amnigena_S30_bc30__testmultiplegenomes.RAST.CDS.643.
- O2 + Reduced FMN + Sulfoacetate → H2O + H+ + FMN + Glyoxylate + Sulfite in the cytosol. FMNH2 dependent monooxygenase sulfoacetate, encoded by Lelliottia_amnigena_S30_bc30__testmultiplegenomes.RAST.CDS.642 or Lelliottia_amnigena_S30_bc30__testmultiplegenomes.RAST.CDS.643.
- Ammonium + Glyoxylate → H2O + imogly in the cytosol. RXN 13329c, encoded by unknown gene.
- Enterochelin + Iron (Fe3+) → Fe-enterobactin in the extracellular space. enterobactin FeIII binding spontaneous, encoded by unknown gene.
- H2O + GDP-D-mannose ⇌ GDP + D-Mannose in the cytosol. GDP mannose mannosyl hydrolase, encoded by Lelliottia_amnigena_S30_bc30__testmultiplegenomes.RAST.CDS.3812.
- H2O + gppppg ⇌ 2 GDP in the cytosol. Gp4G hydrolase, encoded by Lelliottia_amnigena_S30_bc30__testmultiplegenomes.RAST.CDS.1467.
- ATP + Heptosyl-heptosyl-kdo2-lipidA → 4 H+ + ADP + Phospho-heptosyl-heptosyl-kdo2-lipidA in the cytosol. LPS heptose kinase I LPS core synthesis, encoded by unknown gene.
- ADP-L-glycero-D-manno-heptose + Phospho-heptosyl-heptosyl-kdo2-lipidA ⇌ ADP + Heptosyl-phospho-heptosyl-heptosyl-kdo2-lipidA in the cytosol. heptosyltransferase III LPS core synthesis, encoded by Lelliottia_amnigena_S30_bc30__testmultiplegenomes.RAST.CDS.1997.
- ATP + Heptosyl-phospho-heptosyl-heptosyl-kdo2-lipidA → H+ + ADP + Phospho-heptosyl-phospho-heptosyl-heptosyl-kdo2-lipidA in the cytosol. LPS heptose kinase II LPS core synthesis, encoded by unknown gene.
- CMP-3-deoxy-D-manno-octulosonate + Phospho-heptosyl-phospho-heptosyl-heptosyl-kdo2-lipidA → H+ + CMP + Kdo-phospho-heptosyl-phospho-heptosyl-heptosyl-kdo2-lipidA in the cytosol. 3 deoxy D manno octulosonic acid transferase III LPS core biosynthesis, encoded by unknown gene.
- 4 H+ + DTDP-L-rhamnose + Kdo-phospho-heptosyl-phospho-heptosyl-heptosyl-kdo2-lipidA → DTDP + Inner core oligosaccharide lipid A (E coli) in the cytosol. rhamnosyltransferase I LPS core biosynthesis, encoded by unknown gene.
- UDPglucose + Inner core oligosaccharide lipid A (E coli) → 4 H+ + UDP + Glucosyl-inner core oligosaccharide lipid A in the cytosol. glucosyltransferase I LPS core synthesis, encoded by unknown gene.
- UDPglucose + Glucosyl-inner core oligosaccharide lipid A → UDP + Galactosyl-glucosyl-inner core oligosaccharide lipid A in the cytosol. galactosyltransferase I LPS core synthesis, encoded by unknown gene.
- UDPglucose + Galactosyl-glucosyl-inner core oligosaccharide lipid A → UDP + Glucosyl-galactosyl-glucosyl-inner core oligosaccharide lipid A in the cytosol. glucosyltransferase II LPS core synthesis, encoded by unknown gene.
- UDPglucose + Glucosyl-galactosyl-glucosyl-inner core oligosaccharide lipid A → UDP + Glucosyl-glucosyl-galactosyl-glucosyl-inner core oligosaccharide lipid A in the cytosol. glucosyltransferase III LPS core synthesis, encoded by unknown gene.
- ADP-L-glycero-D-manno-heptose + Glucosyl-glucosyl-galactosyl-glucosyl-inner core oligosaccharide lipid A → ADP + Core oligosaccharide lipid A in the cytosol. heptosyltransferase IV LPS core synthesis, encoded by unknown gene.
- L-Lactate + Ubiquinone-8 → Pyruvate + Ubiquinol-8 in the cytosol. lactate oxidation (EC 1.1.2.3), encoded by Lelliottia_amnigena_S30_bc30__testmultiplegenomes.RAST.CDS.4657 or Lelliottia_amnigena_S30_bc30__testmultiplegenomes.RAST.CDS.1980.
- H2O + 2-tetradec-7-enoyl-sn-glycerol 3-phosphate → 2 H+ + Glycerol 3-phosphate + Tetradecenoate (n-C14:1) in the cytosol. Lysophospholipase L2 2 acylglycerophosphotidate n C14 1 (EC 3.1.1.5), encoded by Lelliottia_amnigena_S30_bc30__testmultiplegenomes.RAST.CDS.2342 or Lelliottia_amnigena_S30_bc30__testmultiplegenomes.RAST.CDS.2341.
- H2O + 2-Acyl-sn-glycero-3-phosphoethanolamine (n-C14:1) → H+ + Sn-Glycero-3-phosphoethanolamine + Tetradecenoate (n-C14:1) in the cytosol. Lysophospholipase L2 2 acylglycerophosphoethanolamine n C14 1 (EC 3.1.1.5), encoded by Lelliottia_amnigena_S30_bc30__testmultiplegenomes.RAST.CDS.2341 or Lelliottia_amnigena_S30_bc30__testmultiplegenomes.RAST.CDS.2342.
- H2O + 2-Acyl-sn-glycero-3-phosphoglycerol (n-C14:1) → H+ + Tetradecenoate (n-C14:1) + Glycerophosphoglycerol in the cytosol. Lysophospholipase L2 2 acylglycerophosphoglycerol n C14 1 (EC 3.1.1.5), encoded by Lelliottia_amnigena_S30_bc30__testmultiplegenomes.RAST.CDS.2341 or Lelliottia_amnigena_S30_bc30__testmultiplegenomes.RAST.CDS.2342.
- H2O + Three disacharide linked murein units (tetrapeptide crosslinked tetrapeptide (A2pm->D-ala) & tetrapeptide corsslinked tetrapeptide (A2pm->D-ala)) (middle of chain) ⇌ Three disacharide linked murein units (tetrapeptide crosslinked tetrapeptide (A2pm->D-ala), one uncrosslinked tetrapaptide) (middle of chain) in the cytosol. murein D D endopeptidase murein4px4px4p periplasm, encoded by Lelliottia_amnigena_S30_bc30__testmultiplegenomes.RAST.CDS.759 or Lelliottia_amnigena_S30_bc30__testmultiplegenomes.RAST.CDS.937 or Lelliottia_amnigena_S30_bc30__testmultiplegenomes.RAST.CDS.3853 or Lelliottia_amnigena_S30_bc30__testmultiplegenomes.RAST.CDS.2739.
- H2O + XTP → H+ + Phosphate + XDP in the cytosol. RXN0 5074c (EC 3.6.1.-, 3.6.1.15), encoded by Lelliottia_amnigena_S30_bc30__testmultiplegenomes.RAST.CDS.1511.
- H2O + DTTP → 2 H+ + Diphosphate + DTMP in the cytosol. RXN0 5107c (EC 3.6.1.-), encoded by Lelliottia_amnigena_S30_bc30__testmultiplegenomes.RAST.CDS.3150.
- ATP + Phosphate ⇌ ADP + Diphosphate in the cytosol. polyphosphate kinase (EC 2.7.4.1), encoded by Lelliottia_amnigena_S30_bc30__testmultiplegenomes.RAST.CDS.3469.
- ATP + H2O + GTP + Sulfate → H+ + Phosphate + Diphosphate + GDP + Adenosine 5'-phosphosulfate in the cytosol. Sulfate adenyltransferase, encoded by Lelliottia_amnigena_S30_bc30__testmultiplegenomes.RAST.CDS.3164 and Lelliottia_amnigena_S30_bc30__testmultiplegenomes.RAST.CDS.3163.
- Acetyl-CoA + Spermidine → H+ + Coenzyme A + N8-Acetylspermidine in the cytosol. Spermidine acetyltransferase N8 (EC 2.3.1.57), encoded by Lelliottia_amnigena_S30_bc30__testmultiplegenomes.RAST.CDS.14.
- H2O + salc6p → D-Glucose 6-phosphate + 2 Hydroxymethyl phenol in the cytosol. 6 phospho beta glucosidase, encoded by Lelliottia_amnigena_S30_bc30__testmultiplegenomes.RAST.CDS.3714 or Lelliottia_amnigena_S30_bc30__testmultiplegenomes.RAST.CDS.3050 or Lelliottia_amnigena_S30_bc30__testmultiplegenomes.RAST.CDS.3199 or Lelliottia_amnigena_S30_bc30__testmultiplegenomes.RAST.CDS.3198 or Lelliottia_amnigena_S30_bc30__testmultiplegenomes.RAST.CDS.2347 or Lelliottia_amnigena_S30_bc30__testmultiplegenomes.RAST.CDS.2083 or Lelliottia_amnigena_S30_bc30__testmultiplegenomes.RAST.CDS.3472 or Lelliottia_amnigena_S30_bc30__testmultiplegenomes.RAST.CDS.785.
- Nicotinamide adenine dinucleotide + DTTP → H+ + Nicotinamide adenine dinucleotide phosphate + DTDP in the cytosol. NAD kinase dTTP (EC 2.7.1.23), encoded by Lelliottia_amnigena_S30_bc30__testmultiplegenomes.RAST.CDS.3353.
- Flavin adenine dinucleotide reduced + Ubiquinone-8 → H+ + Flavin adenine dinucleotide oxidized + Ubiquinol-8 in the cytosol. succinate dehyrdogenase, encoded by Lelliottia_amnigena_S30_bc30__testmultiplegenomes.RAST.CDS.877 or Lelliottia_amnigena_S30_bc30__testmultiplegenomes.RAST.CDS.876.
- ATP + 12dihdglyc ⇌ ADP + pai17 in the cytosol. isoheptadecanoyl Diacylglycerol kinase (EC 2.7.1.107), encoded by Lelliottia_amnigena_S30_bc30__testmultiplegenomes.RAST.CDS.1850.
- CTP + pai17 → H+ + Diphosphate + cdpdihpdecg in the cytosol. isoheptadecanoyl phosphatidate cytidylyltransferase (EC 2.7.7.41), encoded by Lelliottia_amnigena_S30_bc30__testmultiplegenomes.RAST.CDS.1340.
- ATP + 12daihdglyc ⇌ ADP + paai17 in the cytosol. anteisoheptadecanoyl Diacylglycerol kinase (EC 2.7.1.107), encoded by Lelliottia_amnigena_S30_bc30__testmultiplegenomes.RAST.CDS.1850.
- CTP + paai17 → H+ + Diphosphate + cdpdaihpdecg in the cytosol. anteisoheptadecanoyl phosphatidate cytidylyltransferase (EC 2.7.7.41), encoded by Lelliottia_amnigena_S30_bc30__testmultiplegenomes.RAST.CDS.1340.
- ATP + 12ditdglyc ⇌ ADP + pai14 in the cytosol. isotetradecanoyl Diacylglycerol kinase (EC 2.7.1.107), encoded by Lelliottia_amnigena_S30_bc30__testmultiplegenomes.RAST.CDS.1850.
- CTP + pai14 → H+ + Diphosphate + cdpditdecg in the cytosol. isotetradecanoyl phosphatidate cytidylyltransferase (EC 2.7.7.41), encoded by Lelliottia_amnigena_S30_bc30__testmultiplegenomes.RAST.CDS.1340.
- ATP + 12dipdglyc ⇌ ADP + pai15 in the cytosol. isopentadecanoyl Diacylglycerol kinase (EC 2.7.1.107), encoded by Lelliottia_amnigena_S30_bc30__testmultiplegenomes.RAST.CDS.1850.
- CTP + pai15 → H+ + Diphosphate + cdpdipdecg in the cytosol. isopentadecanoyl phosphatidate cytidylyltransferase (EC 2.7.7.41), encoded by Lelliottia_amnigena_S30_bc30__testmultiplegenomes.RAST.CDS.1340.
- ATP + 12daipdglyc ⇌ ADP + paai15 in the cytosol. anteisopentadecanoyl Diacylglycerol kinase (EC 2.7.1.107), encoded by Lelliottia_amnigena_S30_bc30__testmultiplegenomes.RAST.CDS.1850.
- CTP + paai15 → H+ + Diphosphate + cdpdaipdecg in the cytosol. anteisopentadecanoyl phosphatidate cytidylyltransferase (EC 2.7.7.41), encoded by Lelliottia_amnigena_S30_bc30__testmultiplegenomes.RAST.CDS.1340.
- ATP + 12dixdglyc → ADP + pai16 in the cytosol. isohexadecanoyl Diacylglycerol kinase (EC 2.7.1.107), encoded by Lelliottia_amnigena_S30_bc30__testmultiplegenomes.RAST.CDS.1850.
- CTP + pai16 → H+ + Diphosphate + cdpdihdecg in the cytosol. isohexadecanoyl phosphatidate cytidylyltransferase (EC 2.7.7.41), encoded by Lelliottia_amnigena_S30_bc30__testmultiplegenomes.RAST.CDS.1340.
- 24 UDP-N-acetyl-D-glucosamine + palmtca1 ⇌ 24 UDP + palmtcaacgam in the cytosol. palmitoyl lipoteichoic acid synthesis n24 linked N acetylglucosamine substituted (EC 2.7.8.-), encoded by Lelliottia_amnigena_S30_bc30__testmultiplegenomes.RAST.CDS.2308.
- 24 UDP-N-acetyl-D-glucosamine + myrstca1 ⇌ 24 UDP + myrstcaacgam in the cytosol. myristoyl lipoteichoic acid synthesis n24 linked N acetylglucosamine substituted (EC 2.7.8.-), encoded by Lelliottia_amnigena_S30_bc30__testmultiplegenomes.RAST.CDS.2308.
- 24 UDP-N-acetyl-D-glucosamine + sttca1 ⇌ 24 UDP + sttcaacgam in the cytosol. stearoyl lipoteichoic acid synthesis n24 linked N acetylglucosamine substituted (EC 2.7.8.-), encoded by Lelliottia_amnigena_S30_bc30__testmultiplegenomes.RAST.CDS.2308.
- 24 UDP-N-acetyl-D-glucosamine + i14tca1 ⇌ 24 UDP + i14tcaacgam in the cytosol. isotetradecanoyl lipoteichoic acid synthesis n24 linked N acetylglucosamine substituted (EC 2.7.8.-), encoded by Lelliottia_amnigena_S30_bc30__testmultiplegenomes.RAST.CDS.2308.
- 24 UDP-N-acetyl-D-glucosamine + i15tca1 ⇌ 24 UDP + i15tcaacgam in the cytosol. isopentadecanoyl lipoteichoic acid synthesis n24 linked N acetylglucosamine substituted (EC 2.7.8.-), encoded by Lelliottia_amnigena_S30_bc30__testmultiplegenomes.RAST.CDS.2308.
- 24 UDP-N-acetyl-D-glucosamine + ai15tca1 ⇌ 24 UDP + ai15tcaacgam in the cytosol. anteisopentadecanoyl lipoteichoic acid synthesis n24 linked N acetylglucosamine substituted (EC 2.7.8.-), encoded by Lelliottia_amnigena_S30_bc30__testmultiplegenomes.RAST.CDS.2308.
- 24 UDP-N-acetyl-D-glucosamine + i16tca1 ⇌ 24 UDP + i16tcaacgam in the cytosol. isohexadecanoyl lipoteichoic acid synthesis n24 linked N acetylglucosamine substituted (EC 2.7.8.-), encoded by Lelliottia_amnigena_S30_bc30__testmultiplegenomes.RAST.CDS.2308.
- Nicotinamide adenine dinucleotide + O-Phospho-4-hydroxy-L-threonine → CO2 + Nicotinamide adenine dinucleotide - reduced + 3a2opp in the cytosol. 4 phosphonooxythreonine NAD oxidoreductase (EC 1.1.1.262), encoded by Lelliottia_amnigena_S30_bc30__testmultiplegenomes.RAST.CDS.1464.
- S-Adenosyl-L-methionine + thglu → H+ + S-Adenosyl-L-homocysteine + 5mthglu in the cytosol. Methyltransferase (EC 2.1.1.-), encoded by Lelliottia_amnigena_S30_bc30__testmultiplegenomes.RAST.CDS.2345 or Lelliottia_amnigena_S30_bc30__testmultiplegenomes.RAST.CDS.4450.
- H+ + Malonate; propanedioate → CO2 + Acetate in the cytosol. malonate carboxy lyase biotin independentbiotin dependent (EC 4.1.1.88, 4.1.1.89), encoded by Lelliottia_amnigena_S30_bc30__testmultiplegenomes.RAST.CDS.2565 or Lelliottia_amnigena_S30_bc30__testmultiplegenomes.RAST.CDS.2562 or Lelliottia_amnigena_S30_bc30__testmultiplegenomes.RAST.CDS.2564 or Lelliottia_amnigena_S30_bc30__testmultiplegenomes.RAST.CDS.2566.
- H2O + Glycylproline → Glycine + L-Proline in the cytosol. methionyl aminopeptidase, encoded by (Lelliottia_amnigena_S30_bc30__testmultiplegenomes.RAST.CDS.1348 or Lelliottia_amnigena_S30_bc30__testmultiplegenomes.RAST.CDS.598) or Lelliottia_amnigena_S30_bc30__testmultiplegenomes.RAST.CDS.767 or Lelliottia_amnigena_S30_bc30__testmultiplegenomes.RAST.CDS.646 or (Lelliottia_amnigena_S30_bc30__testmultiplegenomes.RAST.CDS.2704 or Lelliottia_amnigena_S30_bc30__testmultiplegenomes.RAST.CDS.3477) or Lelliottia_amnigena_S30_bc30__testmultiplegenomes.RAST.CDS.767 or Lelliottia_amnigena_S30_bc30__testmultiplegenomes.RAST.CDS.3435.
- L-Proline + Ubiquinone-8 → H+ + 1-Pyrroline-5-carboxylate + Ubiquinol-8 in the cytosol. proline oxidase (EC 1.5.1.2), encoded by Lelliottia_amnigena_S30_bc30__testmultiplegenomes.RAST.CDS.558.
- H2O + L alaninylleucine → L-Alanine + L-Leucine in the cytosol. RXN0 6979c (EC 3.4.13.18), encoded by (Lelliottia_amnigena_S30_bc30__testmultiplegenomes.RAST.CDS.598 or Lelliottia_amnigena_S30_bc30__testmultiplegenomes.RAST.CDS.1348) or Lelliottia_amnigena_S30_bc30__testmultiplegenomes.RAST.CDS.767 or Lelliottia_amnigena_S30_bc30__testmultiplegenomes.RAST.CDS.646 or (Lelliottia_amnigena_S30_bc30__testmultiplegenomes.RAST.CDS.2704 or Lelliottia_amnigena_S30_bc30__testmultiplegenomes.RAST.CDS.3477) or Lelliottia_amnigena_S30_bc30__testmultiplegenomes.RAST.CDS.767 or Lelliottia_amnigena_S30_bc30__testmultiplegenomes.RAST.CDS.3435.
- → proteinsynth in the cytosol. Protein biosynthesis, encoded by (Lelliottia_amnigena_S30_bc30__testmultiplegenomes.RAST.CDS.2583 and Lelliottia_amnigena_S30_bc30__testmultiplegenomes.RAST.CDS.3062 and (Lelliottia_amnigena_S30_bc30__testmultiplegenomes.RAST.CDS.3450 or Lelliottia_amnigena_S30_bc30__testmultiplegenomes.RAST.CDS.3449) and Lelliottia_amnigena_S30_bc30__testmultiplegenomes.RAST.CDS.3361 and Lelliottia_amnigena_S30_bc30__testmultiplegenomes.RAST.CDS.2602 and Lelliottia_amnigena_S30_bc30__testmultiplegenomes.RAST.CDS.3219 and Lelliottia_amnigena_S30_bc30__testmultiplegenomes.RAST.CDS.2596 and Lelliottia_amnigena_S30_bc30__testmultiplegenomes.RAST.CDS.1347 and Lelliottia_amnigena_S30_bc30__testmultiplegenomes.RAST.CDS.348 and Lelliottia_amnigena_S30_bc30__testmultiplegenomes.RAST.CDS.2609 and Lelliottia_amnigena_S30_bc30__testmultiplegenomes.RAST.CDS.2599 and Lelliottia_amnigena_S30_bc30__testmultiplegenomes.RAST.CDS.2613 and Lelliottia_amnigena_S30_bc30__testmultiplegenomes.RAST.CDS.1946 and Lelliottia_amnigena_S30_bc30__testmultiplegenomes.RAST.CDS.1947 and Lelliottia_amnigena_S30_bc30__testmultiplegenomes.RAST.CDS.2702 and Lelliottia_amnigena_S30_bc30__testmultiplegenomes.RAST.CDS.2614 and Lelliottia_amnigena_S30_bc30__testmultiplegenomes.RAST.CDS.1099 and Lelliottia_amnigena_S30_bc30__testmultiplegenomes.RAST.CDS.2685 and Lelliottia_amnigena_S30_bc30__testmultiplegenomes.RAST.CDS.2605 and Lelliottia_amnigena_S30_bc30__testmultiplegenomes.RAST.CDS.2610 and (Lelliottia_amnigena_S30_bc30__testmultiplegenomes.RAST.CDS.1904 or Lelliottia_amnigena_S30_bc30__testmultiplegenomes.RAST.CDS.1905) and Lelliottia_amnigena_S30_bc30__testmultiplegenomes.RAST.CDS.926 and Lelliottia_amnigena_S30_bc30__testmultiplegenomes.RAST.CDS.344 and Lelliottia_amnigena_S30_bc30__testmultiplegenomes.RAST.CDS.2592 and Lelliottia_amnigena_S30_bc30__testmultiplegenomes.RAST.CDS.231 and Lelliottia_amnigena_S30_bc30__testmultiplegenomes.RAST.CDS.2733 and Lelliottia_amnigena_S30_bc30__testmultiplegenomes.RAST.CDS.1714 and Lelliottia_amnigena_S30_bc30__testmultiplegenomes.RAST.CDS.2594 and Lelliottia_amnigena_S30_bc30__testmultiplegenomes.RAST.CDS.4098 and Lelliottia_amnigena_S30_bc30__testmultiplegenomes.RAST.CDS.1903 and Lelliottia_amnigena_S30_bc30__testmultiplegenomes.RAST.CDS.2607 and Lelliottia_amnigena_S30_bc30__testmultiplegenomes.RAST.CDS.2593 and Lelliottia_amnigena_S30_bc30__testmultiplegenomes.RAST.CDS.648 and (Lelliottia_amnigena_S30_bc30__testmultiplegenomes.RAST.CDS.2541 or Lelliottia_amnigena_S30_bc30__testmultiplegenomes.RAST.CDS.1586) and Lelliottia_amnigena_S30_bc30__testmultiplegenomes.RAST.CDS.2608 and Lelliottia_amnigena_S30_bc30__testmultiplegenomes.RAST.CDS.2863 and Lelliottia_amnigena_S30_bc30__testmultiplegenomes.RAST.CDS.2732 and Lelliottia_amnigena_S30_bc30__testmultiplegenomes.RAST.CDS.3358 and (Lelliottia_amnigena_S30_bc30__testmultiplegenomes.RAST.CDS.2268 or Lelliottia_amnigena_S30_bc30__testmultiplegenomes.RAST.CDS.1148) and Lelliottia_amnigena_S30_bc30__testmultiplegenomes.RAST.CDS.2584 and Lelliottia_amnigena_S30_bc30__testmultiplegenomes.RAST.CDS.4106 and (Lelliottia_amnigena_S30_bc30__testmultiplegenomes.RAST.CDS.3533 or Lelliottia_amnigena_S30_bc30__testmultiplegenomes.RAST.CDS.3532) and (Lelliottia_amnigena_S30_bc30__testmultiplegenomes.RAST.CDS.2612 or Lelliottia_amnigena_S30_bc30__testmultiplegenomes.RAST.CDS.1147) and Lelliottia_amnigena_S30_bc30__testmultiplegenomes.RAST.CDS.2623 and Lelliottia_amnigena_S30_bc30__testmultiplegenomes.RAST.CDS.2008 and Lelliottia_amnigena_S30_bc30__testmultiplegenomes.RAST.CDS.1715 and Lelliottia_amnigena_S30_bc30__testmultiplegenomes.RAST.CDS.2601 and Lelliottia_amnigena_S30_bc30__testmultiplegenomes.RAST.CDS.2615 and Lelliottia_amnigena_S30_bc30__testmultiplegenomes.RAST.CDS.2600 and (Lelliottia_amnigena_S30_bc30__testmultiplegenomes.RAST.CDS.691 or Lelliottia_amnigena_S30_bc30__testmultiplegenomes.RAST.CDS.690) and Lelliottia_amnigena_S30_bc30__testmultiplegenomes.RAST.CDS.2606 and Lelliottia_amnigena_S30_bc30__testmultiplegenomes.RAST.CDS.1482 and Lelliottia_amnigena_S30_bc30__testmultiplegenomes.RAST.CDS.3732 and Lelliottia_amnigena_S30_bc30__testmultiplegenomes.RAST.CDS.491 and Lelliottia_amnigena_S30_bc30__testmultiplegenomes.RAST.CDS.2604 and Lelliottia_amnigena_S30_bc30__testmultiplegenomes.RAST.CDS.2755 and Lelliottia_amnigena_S30_bc30__testmultiplegenomes.RAST.CDS.2603 and Lelliottia_amnigena_S30_bc30__testmultiplegenomes.RAST.CDS.2590 and Lelliottia_amnigena_S30_bc30__testmultiplegenomes.RAST.CDS.2595 and Lelliottia_amnigena_S30_bc30__testmultiplegenomes.RAST.CDS.1484 and Lelliottia_amnigena_S30_bc30__testmultiplegenomes.RAST.CDS.2598 and Lelliottia_amnigena_S30_bc30__testmultiplegenomes.RAST.CDS.2684 and Lelliottia_amnigena_S30_bc30__testmultiplegenomes.RAST.CDS.2617 and Lelliottia_amnigena_S30_bc30__testmultiplegenomes.RAST.CDS.1717 and Lelliottia_amnigena_S30_bc30__testmultiplegenomes.RAST.CDS.2597 and Lelliottia_amnigena_S30_bc30__testmultiplegenomes.RAST.CDS.2591 and Lelliottia_amnigena_S30_bc30__testmultiplegenomes.RAST.CDS.2009 and Lelliottia_amnigena_S30_bc30__testmultiplegenomes.RAST.CDS.2129 and Lelliottia_amnigena_S30_bc30__testmultiplegenomes.RAST.CDS.345 and Lelliottia_amnigena_S30_bc30__testmultiplegenomes.RAST.CDS.346 and Lelliottia_amnigena_S30_bc30__testmultiplegenomes.RAST.CDS.343) or Lelliottia_amnigena_S30_bc30__testmultiplegenomes.RAST.CDS.1326 or Lelliottia_amnigena_S30_bc30__testmultiplegenomes.RAST.CDS.3669 or Lelliottia_amnigena_S30_bc30__testmultiplegenomes.RAST.CDS.1906 or Lelliottia_amnigena_S30_bc30__testmultiplegenomes.RAST.CDS.1902.
- → dnarep in the cytosol. DNA replication, encoded by Lelliottia_amnigena_S30_bc30__testmultiplegenomes.RAST.CDS.1305 or (Lelliottia_amnigena_S30_bc30__testmultiplegenomes.RAST.CDS.2267 and Lelliottia_amnigena_S30_bc30__testmultiplegenomes.RAST.CDS.480 and Lelliottia_amnigena_S30_bc30__testmultiplegenomes.RAST.CDS.928 and Lelliottia_amnigena_S30_bc30__testmultiplegenomes.RAST.CDS.4348 and Lelliottia_amnigena_S30_bc30__testmultiplegenomes.RAST.CDS.2124 and (Lelliottia_amnigena_S30_bc30__testmultiplegenomes.RAST.CDS.2127 or Lelliottia_amnigena_S30_bc30__testmultiplegenomes.RAST.CDS.2126) and Lelliottia_amnigena_S30_bc30__testmultiplegenomes.RAST.CDS.1132 and Lelliottia_amnigena_S30_bc30__testmultiplegenomes.RAST.CDS.1834 and Lelliottia_amnigena_S30_bc30__testmultiplegenomes.RAST.CDS.2128 and (Lelliottia_amnigena_S30_bc30__testmultiplegenomes.RAST.CDS.3649 or Lelliottia_amnigena_S30_bc30__testmultiplegenomes.RAST.CDS.3648) and Lelliottia_amnigena_S30_bc30__testmultiplegenomes.RAST.CDS.1331) or (Lelliottia_amnigena_S30_bc30__testmultiplegenomes.RAST.CDS.4127 or Lelliottia_amnigena_S30_bc30__testmultiplegenomes.RAST.CDS.3911) or Lelliottia_amnigena_S30_bc30__testmultiplegenomes.RAST.CDS.1458 or Lelliottia_amnigena_S30_bc30__testmultiplegenomes.RAST.CDS.1537 or Lelliottia_amnigena_S30_bc30__testmultiplegenomes.RAST.CDS.2703 or Lelliottia_amnigena_S30_bc30__testmultiplegenomes.RAST.CDS.2862.
- → rnatrans in the cytosol. RNA transcription, encoded by (Lelliottia_amnigena_S30_bc30__testmultiplegenomes.RAST.CDS.1900 or Lelliottia_amnigena_S30_bc30__testmultiplegenomes.RAST.CDS.1901) and Lelliottia_amnigena_S30_bc30__testmultiplegenomes.RAST.CDS.3396 and Lelliottia_amnigena_S30_bc30__testmultiplegenomes.RAST.CDS.2616 and Lelliottia_amnigena_S30_bc30__testmultiplegenomes.RAST.CDS.2861 and Lelliottia_amnigena_S30_bc30__testmultiplegenomes.RAST.CDS.3568 and Lelliottia_amnigena_S30_bc30__testmultiplegenomes.RAST.CDS.2130 and Lelliottia_amnigena_S30_bc30__testmultiplegenomes.RAST.CDS.2749 and (Lelliottia_amnigena_S30_bc30__testmultiplegenomes.RAST.CDS.1900 or Lelliottia_amnigena_S30_bc30__testmultiplegenomes.RAST.CDS.1901).
- 3 L-seryl-AMP + 3 (2,3-Dihydroxybenzoyl)adenylate ⇌ 9 H+ + 6 AMP + Enterochelin in the cytosol. enterochelin synthase, encoded by Lelliottia_amnigena_S30_bc30__testmultiplegenomes.RAST.CDS.1000.
- 2,3,2'3'-Tetrakis(beta-hydroxymyristoyl)-D-glucosaminyl-1,6-beta-D-glucosamine 1,4'-bisphosphate + Undecaprenyl phosphate alpha-L-Ara4N ⇌ (2Z,6Z,10Z,14Z,18Z,22Z,26Z,30Z,34E,38E)-3,7,11,15,19,23,27,31,35,39,43-undecamethyltetratetraconta-2,6,10,14,18,22,26,30,34,38,42-undecaen-1-yl phosphate + Lipid IIA in the cytosol. 4 amino 4 deoxy alpha L arabinopyranosyl ditrans octacis undecaprenyl phosphate lipid IVA 4 amino 4 deoxy beta L arabinopyranosyltransferase (EC 2.4.2.43), encoded by Lelliottia_amnigena_S30_bc30__testmultiplegenomes.RAST.CDS.4496 or Lelliottia_amnigena_S30_bc30__testmultiplegenomes.RAST.CDS.4495.
- Nicotinamide adenine dinucleotide phosphate + Reduced riboflavin ⇌ 2 H+ + Riboflavin + Nicotinamide adenine dinucleotide phosphate - reduced in the cytosol. reduced riboflavin NADP plus oxidoreductase (EC 1.5.1.30, 1.5.1.41), encoded by Lelliottia_amnigena_S30_bc30__testmultiplegenomes.RAST.CDS.2363.
- 2 H+ + Riboflavin + Nicotinamide adenine dinucleotide - reduced ⇌ Nicotinamide adenine dinucleotide + Reduced riboflavin in the cytosol. reduced riboflavin NAD plus oxidoreductase (EC 1.5.1.30, 1.5.1.41), encoded by Lelliottia_amnigena_S30_bc30__testmultiplegenomes.RAST.CDS.2363.
- 2 H+ + 2 Reduced ferredoxin ⇌ Hydrogen + 2 Oxidized ferredoxin in the cytosol. hydrogen ferredoxin oxidoreductase (EC 1.12.7.2, 1.12.99.-), encoded by Lelliottia_amnigena_S30_bc30__testmultiplegenomes.RAST.CDS.1103 or Lelliottia_amnigena_S30_bc30__testmultiplegenomes.RAST.CDS.1474 or Lelliottia_amnigena_S30_bc30__testmultiplegenomes.RAST.CDS.1475 or Lelliottia_amnigena_S30_bc30__testmultiplegenomes.RAST.CDS.731 or Lelliottia_amnigena_S30_bc30__testmultiplegenomes.RAST.CDS.734.
- Nicotinamide adenine dinucleotide phosphate - reduced + 2 Oxidized ferredoxin → H+ + Nicotinamide adenine dinucleotide phosphate + 2 Reduced ferredoxin in the cytosol. Ferredoxin NADP plus oxidoreductase (EC 1.18.1.2), encoded by Lelliottia_amnigena_S30_bc30__testmultiplegenomes.RAST.CDS.2255.
- H+ + Nicotinamide adenine dinucleotide phosphate + Reduced ferredoxin → Nicotinamide adenine dinucleotide phosphate - reduced + Oxidized ferredoxin in the cytosol. Ferredoxin NADP plus oxidoreductase (EC 1.18.1.2), encoded by Lelliottia_amnigena_S30_bc30__testmultiplegenomes.RAST.CDS.2255.
- H+ + CO2 + Acetyl-CoA + Reduced ferredoxin → Pyruvate + Coenzyme A + Oxidized ferredoxin in the cytosol. pyruvate ferredoxin oxidoreductase (EC 1.2.7.1), encoded by Lelliottia_amnigena_S30_bc30__testmultiplegenomes.RAST.CDS.4423.
- ATP + Bicarbonate + Holocarboxylase (biotin covalent bound to Lys residue of apoC) → H+ + ADP + Phosphate + Apocarboxylase (Lys residue) in the cytosol. biotin carboxyl carrier protein carbon dioxide ligase ADP forming (EC 6.3.4.14), encoded by Lelliottia_amnigena_S30_bc30__testmultiplegenomes.RAST.CDS.2653 and (Lelliottia_amnigena_S30_bc30__testmultiplegenomes.RAST.CDS.2372 or Lelliottia_amnigena_S30_bc30__testmultiplegenomes.RAST.CDS.2373) and Lelliottia_amnigena_S30_bc30__testmultiplegenomes.RAST.CDS.2654.
- Acetyl-CoA + Apocarboxylase (Lys residue) → Malonyl CoA + Holocarboxylase (biotin covalent bound to Lys residue of apoC) in the cytosol. Acetyl CoA carbon dioxide ligase ADP forming (EC 6.4.1.2), encoded by Lelliottia_amnigena_S30_bc30__testmultiplegenomes.RAST.CDS.1330 and Lelliottia_amnigena_S30_bc30__testmultiplegenomes.RAST.CDS.3575.